Calvin cycle in Gossypium raimondii

Class: Carbohydrate biosynthesis. Proteins placed by automatic annotation (unreviewed entries).

Member: phosphoribulokinase (EC 2.7.1.19). Genes: B456_003G186600 (A0A0D2RQ00), B456_008G222400 (A0A0D2U7P3)
  D-ribulose 5-phosphate + ATP = D-ribulose 1,5-bisphosphate + ADP + H(+) [RHEA:19365]
